Wnt signaling pathway - Ostrinia furnacalis (Asian corn borer)
KEGG pathway ofu04310
Organism: Ostrinia furnacalis (Asian corn borer) (Eukaryotes > Animals > Insects > Lepidoptera)
The steps and any description are KEGG's general ones. This genome's genes are matched to them by orthology.
Class: Environmental Information Processing > Signal transduction

Interactions and regulation (reference wiring, genes placed by orthology):
- Key: -> activation, -| inhibition, => induced expression, =| repressed expression, --- binding, -+- dissociation, ..> indirect effect, -/- lost interaction, ... state change.
- por -> Wnt6 group (Wnt6, Wnt2, Wnt10, wg, 114364898 [WNT4], 114363551 [WNT11])
- Wnt6 group -> fz4 group (fz4, fz2, fz, 114357788 [FZD9_10]); arr
- arr --- fz4 group
- fz4 group ..> 114353302 [DVL]
- 114353302 [DVL] -| sgg
- 114353302 [DVL] --- CkIIalpha/CkIIbeta
- sgg -| 114359126 [CTNNB1] (phosphorylation)
- 114359126 [CTNNB1] -> pan
- pan => Myc; Jra; cycD/114361156 [CCND3]
- Notum -| Wnt6 group
- Pka-C1 group (Pka-C1, 114355132 [PKA], 114365156 [PKA], 114365157 [PKA], 114365158 [PKA]) --- Psn
- Pka-C1 group -| sgg
- Pka-C1 group phosphorylates 114359126 [CTNNB1]
- Psn -> 114359126 [CTNNB1]
- CKIalpha --- Axn; 114359126 [CTNNB1]
- Axn --- dco; 114353302 [DVL]; sgg; 114352794 [APC]; 114359126 [CTNNB1]
- 114352794 [APC] --- 114359126 [CTNNB1]; 114353302 [DVL]
- 114366751 [LZTS2] -| 114359126 [CTNNB1]
- Tak1 phosphorylates nmo
- nmo -| pan (phosphorylation)
- pont --- pan; 114359126 [CTNNB1]
- Med -> pan
- 114362668 [EP300] --- pan
- 114352878 [WIF1] -| Wnt6 group
- 114364397 [BAMBI] -> arr; fz4 group (binding/association)
- 114364397 [BAMBI] -> 114353302 [DVL]
- nkd -> 114353302 [DVL]
- nkd -| 114353302 [DVL]
- 114353302 [DVL] ..> Mtl/RhoL/114365888 [RAC1]
- 114353302 [DVL] --- Vang; 114356821 [PRICKLE]
- 114356821 [PRICKLE] --- Vang
- 114352794 [APC] --- SkpA
- SkpA --- ebi
- ebi --- 114352794 [APC]
- ebi ubiquitinates 114359126 [CTNNB1]
- 114353816 [SIAH1]/114358392 [SIAH1]/114361017 [SIAH1] --- 114354566 [CACYBP]; 114359126 [CTNNB1]
- 114354566 [CACYBP] --- SkpA
- slmb/114356154 [FBXW1_11] ubiquitinates 114359126 [CTNNB1]
- slmb/114356154 [FBXW1_11] --- SkpA
- SkpA --- Cul1
- Cul1 --- Roc1a
- CtBP -| pan
- Gro/114359374 [GRO] -| pan
- p120ctn -| pan
- Rho1 -+- 114364653 [DAAM]
- 114364653 [DAAM] --- 114353302 [DVL]
- 114363551 [WNT11] -> fz4 group
- fz4 group --- 114353482 [GPC4]; Ror/114366502 [ROR1]; dnt/114364944 [RYK]
- fz4 group ..> Plc21C/norpA
- Plc21C/norpA is linked to CaMKII, Cna/CanB and 114354859 [PRKCA]/114354875 [PRKCA] via Calcium cation

Genes:
- por (114364665): protein-serine O-palmitoleoyltransferase porcupine [K00181; EC 2.3.1.250]
- wg (114355123): protein Wnt-1 [K03209]
- 114364898: protein Wnt-1-like [K00408]
- Wnt6 (114355137): protein Wnt-6 isoform X1 [K00445]
- Wnt2 (114355228): protein Wnt-7b-like [K00572]
- Wnt10 (114355136): protein Wnt-10a [K01357]
- 114363551: protein Wnt-11-like [K01384]
- Notum (114354655): palmitoleoyl-protein carboxylesterase NOTUM [K19882; EC 3.1.1.98]
- 114352878: protein shifted isoform X1 [K01691]
- dally (114355682): division abnormally delayed protein [K02306]
- 114355803: lutropin-choriogonadotropic hormone receptor-like [K08399]
- fz (114364729): frizzled-7-B [K02432]
- fz4 (114354038): frizzled-4 [K02354]
- fz2 (114359827): frizzled-2 [K02375]
- 114357788: LOW QUALITY PROTEIN: frizzled-9-like [K02842]
- arr (114365247): low-density lipoprotein receptor-related protein 6 [K03068]
- 114364397: BMP and activin membrane-bound inhibitor homolog [K10162]
- dco (114363201): casein kinase I isoform X1 [K08960; EC 2.7.11.1]
- 114353302: segment polarity protein dishevelled homolog DVL-3 [K02353]
- CkIIalpha (114349784): casein kinase II subunit alpha isoform X1 [K03097; EC 2.7.11.1]
- CkIIbeta (114352514): casein kinase II subunit beta [K03115]
- nkd (114349720): protein naked cuticle homolog [K03213]
- sgg (114350107): glycogen synthase kinase-3 beta [K03083; EC 2.7.11.26]
- 114359126: armadillo segment polarity protein [K02105]
- Axn (114354421): axin [K02157]
- 114352794: LOW QUALITY PROTEIN: adenomatous polyposis coli protein-like [K02085]
- CKIalpha (114358737): casein kinase I-like [K08957; EC 2.7.11.1]
- pan (114365195): protein pangolin, isoforms A/H/I/S-like isoform X1 [K04491]
- 114366751: leucine zipper putative tumor suppressor 2 homolog isoform X1 [K26471]
- Cby (114365639): protein chibby homolog 1 [K23402]
- CtBP (114350483): LOW QUALITY PROTEIN: C-terminal-binding protein [K04496; EC 1.1.1.428]
- Gro (114356310): protein groucho-like [K04497]
- 114359374: protein groucho-like isoform X1 [K04497]
- p120ctn (114352316): catenin delta-2-like isoform X1 [K23491]
- 114362668: CREB-binding protein-like isoform X1 [K04498; EC 2.3.1.48]
- pont (114353332): ruvB-like helicase 1 [K04499; EC 5.6.2.4]
- Med (114350064): mothers against decapentaplegic homolog 4 [K04501]
- Smox (114362284): mothers against decapentaplegic homolog 3 [K23605]
- Tak1 (114362615): mitogen-activated protein kinase kinase kinase 7-like [K04427; EC 2.7.11.25]
- nmo (114351065): LOW QUALITY PROTEIN: serine/threonine-protein kinase NLK-like [K04468; EC 2.7.11.24]
- Myc (114362828): myc proto-oncogene protein [K04377]
- Jra (114364772): transcription factor AP-1 [K04448]
- cycD (114354759): G1/S-specific cyclin-D2-like [K10151]
- 114361156: G1/S-specific cyclin-D3 [K10152]
- Psn (114364535): presenilin-1 isoform X1 [K04505; EC 3.4.23.-]
- 114355132: cAMP-dependent protein kinase catalytic subunit alpha-like [K04345; EC 2.7.11.11]
- 114365156: cAMP-dependent protein kinase catalytic subunit beta-like [K04345; EC 2.7.11.11]
- 114365157: cAMP-dependent protein kinase catalytic subunit beta-like [K04345; EC 2.7.11.11]
- 114365158: cAMP-dependent protein kinase catalytic subunit 1-like [K04345; EC 2.7.11.11]
- Pka-C1 (114366783): cAMP-dependent protein kinase catalytic subunit 1 [K04345; EC 2.7.11.11]
- 114353816: E3 ubiquitin-protein ligase SIAH1-like [K04506; EC 2.3.2.27]
- 114358392: E3 ubiquitin-protein ligase SIAH1-like [K04506; EC 2.3.2.27]
- 114361017: cysteine and histidine-rich protein 1 isoform X1 [K04506; EC 2.3.2.27]
- 114354566: calcyclin-binding protein [K04507]
- SkpA (114365087): S-phase kinase-associated protein 1 [K03094]
- ebi (114363538): F-box-like/WD repeat-containing protein TBL1XR1 [K04508]
- slmb (114354251): F-box/WD repeat-containing protein 11-like isoform X1 [K03362]
- 114356154: beta-TrCP-like [K03362]
- Cul1 (114362015): cullin-1 isoform X1 [K03347]
- Roc1a (114365077): RING-box protein 1A [K03868; EC 2.3.2.32]
- stan (114358900): protocadherin-like wing polarity protein stan [K04600]
- Vang (114361792): vang-like protein 1 [K04510]
- 114356821: protein prickle-like [K04511]
- 114364653: disheveled-associated activator of morphogenesis 1 isoform X1 [K04512]
- Rho1 (114350995): ras-like GTP-binding protein Rho1 isoform X1 [K04513]
- Mtl (114360188): ras-related C3 botulinum toxin substrate 1 [K04392]
- RhoL (114363530): ras-like GTP-binding protein RhoL [K04392]
- 114365888: ras-related protein Rac1 [K04392]
- 114353482: uncharacterized protein LOC114353482 [K08110]
- Ror (114354181): tyrosine-protein kinase transmembrane receptor Ror [K05122; EC 2.7.10.1]
- 114366502: tyrosine-protein kinase transmembrane receptor Ror-like isoform X1 [K05122; EC 2.7.10.1]
- dnt (114356995): tyrosine-protein kinase Drl [K05128; EC 2.7.10.1]
- 114364944: tyrosine-protein kinase RYK-like [K05128; EC 2.7.10.1]
- Plc21C (114361260): 1-phosphatidylinositol 4,5-bisphosphate phosphodiesterase classes I and II [K05858; EC 3.1.4.11]
- norpA (114363851): 1-phosphatidylinositol 4,5-bisphosphate phosphodiesterase isoform X1 [K05858; EC 3.1.4.11]
- CaMKII (114364284): LOW QUALITY PROTEIN: calcium/calmodulin-dependent protein kinase type II alpha chain-like [K04515; EC 2.7.11.17]
- Cna (114350369): serine/threonine-protein phosphatase 2B catalytic subunit 3-like [K04348; EC 3.1.3.16]
- CanB (114349661): calcineurin subunit B type 2 isoform X1 [K06268]
- 114354859: protein kinase C, brain isozyme-like [K02677; EC 2.7.11.13]
- 114354875: protein kinase C, brain isozyme-like isoform X1 [K02677; EC 2.7.11.13]
